A KEGG organism pathway
Organism: Amycolatopsis rhabdoformis (Prokaryotes > Bacteria > Actinomycetota > Amycolatopsis)
Projected from a reference pathway through KEGG orthologs, so not all of it need apply to this organism.
Only part of this genome's gene assignments is listed here.

[Genes]
  htpG (VSH64_47515): molecular chaperone HtpG [K04079]
  VSH64_34775: Hsp20/alpha crystallin family protein [K13993]

This pathway is Protein processing in endoplasmic reticulum - Amycolatopsis rhabdoformis.
KEGG pathway arhd04141
Class: Genetic Information Processing > Folding, sorting and degradation
